IMP biosynthesis via de novo pathway in Streptosporangium minutum

Class: Purine metabolism. Proteins placed by automatic annotation (unreviewed entries).

Sub-pathway: IMP from 5-formamido-1-(5-phospho-D-ribosyl)imidazole-4-carboxamide
Step 1 of 1: IMP cyclohydrolase (EC 3.5.4.10); phosphoribosylaminoimidazolecarboxamide formyltransferase (EC 2.1.2.3). Genes: purH (CA984_19485, A0A243RK11)
  IMP + H2O = 5-formamido-1-(5-phospho-D-ribosyl)imidazole-4-carboxamide [RHEA:18445]
  (6R)-10-formyltetrahydrofolate + 5-amino-1-(5-phospho-beta-D-ribosyl)imidazole-4-carboxamide = 5-formamido-1-(5-phospho-D-ribosyl)imidazole-4-carboxamide + (6S)-5,6,7,8-tetrahydrofolate [RHEA:22192]

Sub-pathway: N(1)-(5-phospho-D-ribosyl)glycinamide from 5-phospho-alpha-D-ribose 1-diphosphate
Step 1 of 2: amidophosphoribosyltransferase (EC 2.4.2.14). Genes: purF (CA984_16650, A0A2C9ZM27)
  5-phospho-beta-D-ribosylamine + L-glutamate + diphosphate = 5-phospho-alpha-D-ribose 1-diphosphate + L-glutamine + H2O [RHEA:14905]
Step 2 of 2: phosphoribosylamine--glycine ligase (EC 6.3.4.13). Genes: purD (CA984_19015, A0A243RM68)
  5-phospho-beta-D-ribosylamine + glycine + ATP = N(1)-(5-phospho-beta-D-ribosyl)glycinamide + ADP + phosphate + H(+) [RHEA:17453]

Sub-pathway: N(2)-formyl-N(1)-(5-phospho-D-ribosyl)glycinamide from N(1)-(5-phospho-D-ribosyl)glycinamide (10-formyl THF route)
Step 1 of 1: phosphoribosylglycinamide formyltransferase 1 (EC 2.1.2.2). Genes: purN (CA984_19490, A0A243RJY3)
  N(1)-(5-phospho-beta-D-ribosyl)glycinamide + (6R)-10-formyltetrahydrofolate = N(2)-formyl-N(1)-(5-phospho-beta-D-ribosyl)glycinamide + (6S)-5,6,7,8-tetrahydrofolate + H(+) [RHEA:15053]

Sub-pathway: 5-amino-1-(5-phospho-D-ribosyl)imidazole from N(2)-formyl-N(1)-(5-phospho-D-ribosyl)glycinamide
Step 1 of 2: phosphoribosylformylglycinamidine synthase (EC 6.3.5.3). Genes: purS (CA984_29615, A0A243RCZ1), purL (CA984_29600, A0A243RD34)
  N(2)-formyl-N(1)-(5-phospho-beta-D-ribosyl)glycinamide + L-glutamine + ATP + H2O = 2-formamido-N(1)-(5-O-phospho-beta-D-ribosyl)acetamidine + L-glutamate + ADP + phosphate + H(+) [RHEA:17129]
Step 1 of 2: phosphoribosylformylglycinamidine synthase (EC 6.3.5.3); glutaminase (EC 3.5.1.2). Genes: purQ (CA984_29605, A0A243RD21)
  N(2)-formyl-N(1)-(5-phospho-beta-D-ribosyl)glycinamide + L-glutamine + ATP + H2O = 2-formamido-N(1)-(5-O-phospho-beta-D-ribosyl)acetamidine + L-glutamate + ADP + phosphate + H(+) [RHEA:17129]
  L-glutamine + H2O = L-glutamate + NH4(+) [RHEA:15889]
Step 2 of 2: phosphoribosylformylglycinamidine cyclo-ligase (EC 6.3.3.1). Genes: purM (CA984_16655, A0A2C9ZNP6)
  2-formamido-N(1)-(5-O-phospho-beta-D-ribosyl)acetamidine + ATP = 5-amino-1-(5-phospho-beta-D-ribosyl)imidazole + ADP + phosphate + H(+) [RHEA:23032]

Sub-pathway: 5-amino-1-(5-phospho-D-ribosyl)imidazole-4-carboxylate from 5-amino-1-(5-phospho-D-ribosyl)imidazole (N5-CAIR route)
Step 1 of 2: 5-(carboxyamino)imidazole ribonucleotide synthase (EC 6.3.4.18). Genes: purK (CA984_20375, A0A243RJE5)
  5-amino-1-(5-phospho-beta-D-ribosyl)imidazole + hydrogencarbonate + ATP = 5-carboxyamino-1-(5-phospho-D-ribosyl)imidazole + ADP + phosphate + 2 H(+) [RHEA:19317]
Step 2 of 2: 5-(carboxyamino)imidazole ribonucleotide mutase (EC 5.4.99.18). Genes: purE (CA984_20380, A0A243RJ65)
  5-carboxyamino-1-(5-phospho-D-ribosyl)imidazole + H(+) = 5-amino-1-(5-phospho-D-ribosyl)imidazole-4-carboxylate [RHEA:13193]

Sub-pathway: 5-amino-1-(5-phospho-D-ribosyl)imidazole-4-carboxamide from 5-amino-1-(5-phospho-D-ribosyl)imidazole-4-carboxylate
Step 1 of 2: phosphoribosylaminoimidazolesuccinocarboxamide synthase (EC 6.3.2.6). Genes: purC (CA984_10175, A0A243RTG4)
  5-amino-1-(5-phospho-D-ribosyl)imidazole-4-carboxylate + L-aspartate + ATP = (2S)-2-[5-amino-1-(5-phospho-beta-D-ribosyl)imidazole-4-carboxamido]succinate + ADP + phosphate + 2 H(+) [RHEA:22628]
Step 2 of 2: adenylosuccinate lyase (EC 4.3.2.2). Genes: CA984_43955 (A0A243Q4S6)
  (2S)-2-[5-amino-1-(5-phospho-beta-D-ribosyl)imidazole-4-carboxamido]succinate = 5-amino-1-(5-phospho-beta-D-ribosyl)imidazole-4-carboxamide + fumarate [RHEA:23920]
  N(6)-(1,2-dicarboxyethyl)-AMP = fumarate + AMP [RHEA:16853]

Sub-pathway: formate from 10-formyl-5,6,7,8-tetrahydrofolate
Step 1 of 1: formyltetrahydrofolate deformylase (EC 3.5.1.10). Genes: purU (CA984_27735, A0A243REB7)
  (6R)-10-formyltetrahydrofolate + H2O = (6S)-5,6,7,8-tetrahydrofolate + formate + H(+) [RHEA:19833]
